Organism: Thermoanaerobacterium xylanolyticum LX-11. Proteins placed by automatic annotation (unreviewed entries).

Sub-pathway: L-cysteine from L-serine
Step 1 of 2: serine O-acetyltransferase (EC 2.3.1.30). Genes: Thexy_0312 (F6BGF0)
  L-serine + acetyl-CoA = O-acetyl-L-serine + CoA [RHEA:24560]
Step 2 of 2: cysteine synthase (EC 2.5.1.47). Genes: Thexy_0591 (F6BHX3)
  O-acetyl-L-serine + hydrogen sulfide = L-cysteine + acetate [RHEA:14829]

Pathway: L-cysteine biosynthesis (amino-acid biosynthesis) in Thermoanaerobacterium xylanolyticum LX-11.
